A KEGG organism pathway
Organism: Allofrancisella heilbronnii W12-1067
Derived from the reference map by orthology, which does not show that the pathway is active here.
Only part of this genome's gene assignments is listed here.

## Reactions
* GTP => 2,5-Diamino-6-(5-phospho-D-ribosylamino)pyrimidin-4(3H)-one. GTP + 4 H2O <=> Formate + 2,5-Diamino-6-(5-phospho-D-ribosylamino)pyrimidin-4(3H)-one + 2 Orthophosphate (R00425, EC 3.5.4.25). Catalysed by 3,4-dihydroxy 2-butanone 4-phosphate synthase / GTP cyclohydrolase II: ribB (FRA_07630).
* D-Ribulose 5-phosphate => L-3,4-Dihydroxybutan-2-one 4-phosphate. D-Ribulose 5-phosphate <=> L-3,4-Dihydroxybutan-2-one 4-phosphate + Formate (R07281, EC 4.1.99.12). Catalysed by 3,4-dihydroxy 2-butanone 4-phosphate synthase / GTP cyclohydrolase II: ribB.

Name of this pathway: Riboflavin metabolism - Allofrancisella heilbronnii W12-1067
KEGG pathway ahei00740
Class: Metabolism > Metabolism of cofactors and vitamins
